MapMan bin: RNA biosynthesis > transcriptional regulation > transcription factor (BZR)
Species: Chenopodium quinoa
Database: MapMan bin assignment (PLAZA 5.0)
Identifier: 15.5.37
Parent bin: RNA biosynthesis > transcriptional regulation

Genes assigned to this bin (12):
AUR62003188, AUR62030525, AUR62030767, AUR62033856, AUR62039493, LOC110702604, LOC110711262, LOC110714585, LOC110716109, LOC110731526, LOC110734091, LOC110737571
